One subsystem of KBase model GCF_000204925.1, a genome-scale metabolic model of Metallosphaera cuprina Ar-4: 3 reactions and 7 genes.
The model file names no subsystems; reactions are grouped by the subsystem or pathway that their identifiers have in BiGG, VMH, KEGG or MetaCyc, so a group may be only a fragment of its pathway.

- H2O + D-fructose-1,6-bisphosphate -> Phosphate + D-fructose-6-phosphate in the cytosol. D-Fructose-1,6-bisphosphate 1-phosphohydrolase (EC 3.1.3.11), encoded by fbp. KEGG R00762.
- D-arabino-6-Phospho-hex-3-ulose <-> D-fructose-6-phosphate in the cytosol. D-arabino-hex-3-ulose-6-phosphate isomerase (EC 5.3.1.27), encoded by hxlB. KEGG R05339.
- H+ + CoM-S-S-CoB + Dihydromethanophenazine -> CoM + HTP + Methanophenazine in the cytosol. Coenzyme B:coenzyme M:methanophenazine oxidoreductase (EC 1.8.98.1), encoded by (MCUP_RS03525 and MCUP_RS03545) or (MCUP_RS03540 and MCUP_RS03520) or MCUP_RS03530. KEGG R04540.

Subsystem: Methane metabolism